One subsystem of 2605433.3 (emmamglass/ProbioticsAndWomensHealth), a genome-scale metabolic model of Sphingobacterium phlebotomi: 13 reactions and 13 genes.
The model file names no subsystems; reactions are grouped by the subsystem or pathway that their identifiers have in BiGG, VMH, KEGG or MetaCyc, so a group may be only a fragment of its pathway.
Gene identifiers with a prefix, such as sphe:GFH32_14825, appear to be sequence matches in KEGG and can belong to other species.

reaction | equation | compartment | EC | gene rule | PMID
Acetolactate Synthase | 2 Pyruvate + H+ => CO2 + ALCTT | cytosol | 2.2.1.6 | sphe:GFH32_14825 or spsc:E2P86_01610 | -
2,3-Dihydroxy-3-Methylbutanoate:Nadp+ Oxidoreductase (Isomerizing) | ALCTT + NADPH + H+ <=> NADP + 2,3-Dihydroxy-isovalerate | cytosol | 1.1.1.86 | spsc:E2P86_01600 | -
2,3-Dihydroxy-3-methylbutanoate hydro-lyase | 2,3-Dihydroxy-isovalerate => H2O + 3-Methyl-2-oxobutanoate | cytosol | 4.2.1.9 | smiz:4412673_03266 | -
3-CH3-2-OXOBUTANOATE-OH-CH3-XFER-RXN | H2O + 3-Methyl-2-oxobutanoate + 5-10-Methylenetetrahydrofolate <=> 2-Dehydropantoate + Tetrahydrofolate | cytosol | 2.1.2.11 | spsc:E2P86_08315 | -
(R)-Pantoate:NADP+ 2-oxidoreductase | NADP + Pantoate <=> NADPH + H+ + 2-Dehydropantoate | cytosol | 1.1.1.169 | cni:Calni_0201 | -
CoA:apo-[acyl-carrier-protein] pantetheinephosphotransferase | apo-ACP + CoA <=> Adenosine 3-5-bisphosphate + ACP | cytosol | 2.7.8.-, 2.7.8.7 | spsc:E2P86_01010 | -
ATP:pantothenate 4'-phosphotransferase | Pantetheine + ATP <=> Phosphopantetheine + ADP + H+ | cytosol | 2.7.1.33, 2.7.1.34 | spsc:E2P86_09600 | -
Pantetheine-Phosphate Adenylyltransferase | ATP + Phosphopantetheine => PPi + Dephospho-CoA | cytosol | 2.7.7.3 | mgos:DIU38_013430 or spsc:E2P86_12095 | -
Dephospho-Coa Kinase | ATP + Dephospho-CoA => ADP + CoA + H+ | cytosol | 2.7.1.24 | pdt:Prede_1602 or spsc:E2P86_05750 | -
ATP:pantothenate 4'-phosphotransferase | ATP + PAN <=> ADP + H+ + 4-phosphopantothenate | cytosol | 2.7.1.33 | spsc:E2P86_09600 | -
(R)-4'-Phosphopantothenate:L-Cysteine Ligase | 4-phosphopantothenate + CTP + L-Cysteine => PPi + CMP + 2 H+ + (R)-4'-Phosphopantothenoyl-L-cysteine | cytosol | 6.3.2.5 | spsc:E2P86_00185 | -
N-[(R)-4'-Phosphopantothenoyl]-L-cysteine carboxy-lyase | (R)-4'-Phosphopantothenoyl-L-cysteine + H+ => Phosphopantetheine + CO2 | cytosol | 4.1.1.36 | spsc:E2P86_00185 | -
ATP:pantothenate 4'-phosphotransferase | N-Pantothenoylcysteine + ATP <=> ADP + H+ + (R)-4'-Phosphopantothenoyl-L-cysteine | cytosol | 2.7.1.33 | spsc:E2P86_09600 | -

Subsystem: Pantothenate and CoA biosynthesis